L-asparagine biosynthesis in Sphingobacterium deserti

Class: Amino-acid biosynthesis. Proteins placed by automatic annotation (unreviewed entries).

Sub-pathway: L-asparagine from L-aspartate (ammonia route)
Step 1 of 1: aspartate--ammonia ligase (EC 6.3.1.1). Genes: asnA (DI53_2967, A0A0B8T017)
  L-aspartate + NH4(+) + ATP = L-asparagine + AMP + diphosphate + H(+) [RHEA:11372]
